A KEGG organism pathway
Organism: Aspergillus oryzae (Eukaryotes > Fungi > Ascomycetes > Eurotiomycetes)
The steps and any description are KEGG's general ones. This genome's genes are matched to them by orthology.

[Reaction sequence 1 (genes listed for only part of it)]
Step 1: Keratan sulfate => (Gal)2 (GlcNAc)2 (S)3. Reaction R07805. No gene is listed for this step.
Step 2: (Gal)2 (GlcNAc)2 (S)3 => (Gal)2 (GlcNAc)2 (S)2. Reaction R07806. No gene is listed for this step.
Step 3: (Gal)2 (GlcNAc)2 (S)2 => (Gal)1 (GlcNAc)2 (S)2. Reaction R07807. No gene is listed for this step.
Step 4: (Gal)1 (GlcNAc)2 (S)2 => (Gal)1 (GlcNAc)2 (S)1. G13073 + H2O <=> G13074 + Sulfate (R07808, EC 3.1.6.14). Catalysed by N-acetylglucosamine-6-sulfatase: unnamed protein product (AO090701000355).
Step 5: (Gal)1 (GlcNAc)2 (S)1 => (Gal)1 (GlcNAc)1 (S)1. G13074 + H2O <=> G01391 + N-Acetyl-D-glucosamine (R07809, EC 3.2.1.52). Catalysed by hexosaminidase: unnamed protein product (AO090005000639), unnamed protein product (AO090023000131), unnamed protein product (AO090701000314).
* Alternative to steps 4-5: (Gal)1 (GlcNAc)2 (S)2 => (Gal)1 (GlcNAc)1 (S)1. G13073 + H2O <=> G01391 + N-Acetyl-D-glucosamine 6-sulfate (R07810, EC 3.2.1.52). Catalysed by hexosaminidase: unnamed protein product.

[Further reactions]
* (GlcA)2 (GlcNAc)2 (S)2 => (GlcA)2 (GlcNAc)1 (S)2. G13038 + H2O <=> G13039 + N-Acetyl-D-glucosamine (R07816, EC 3.2.1.50). Catalysed by alpha-N-acetylglucosaminidase: unnamed protein product (AO090010000111).
* (GlcA)2 (GlcNAc)1 (S)1 => (GlcA)1 (GlcNAc)1 (S)1. G13040 + H2O <=> G09660 + D-Glucuronate (R07818, EC 3.2.1.31). Catalysed by beta-glucuronidase: unnamed protein product (AO090038000009).
* (GlcA)1 (GlcNAc)1 (S)1 => (GlcA)1 (GlcNAc)1. G09660 + H2O <=> G02632 + Sulfate (R07819, EC 3.1.6.14). Catalysed by N-acetylglucosamine-6-sulfatase: unnamed protein product.
* (GlcA)2 (GlcNAc)2 => (GlcA)1 (GlcNAc)2. G00526 + H2O <=> G00711 + D-Glucuronate (R10830, EC 3.2.1.31). Catalysed by beta-glucuronidase: unnamed protein product.
* (GlcA)1 (GlcNAc)2 <=> (GlcA)1 (GlcNAc)1. G00711 + H2O <=> G10008 + N-Acetyl-D-glucosamine (R10831, EC 3.2.1.52). Catalysed by beta-N-acetylhexosaminidase: unnamed protein product (AO090003000741), unnamed protein product (AO090103000019).

This pathway is Glycosaminoglycan degradation - Aspergillus oryzae.
KEGG pathway aor00531
Class: Metabolism > Glycan biosynthesis and metabolism
